# RNA processing > RNA surveillance > mRNA deadenylation-dependent decay > mRNA deadenylation > CCR4-NOT complex > component NOT3/5

Organism: Citrus clementina
Source: MapMan bin assignment (PLAZA 5.0)

Genes assigned to this bin (1):
- LOC18046925 (general negative regulator of transcription subunit 3)

Identifier: 16.4.2.1.2.5
Parent bin: RNA processing > RNA surveillance > mRNA deadenylation-dependent decay > mRNA deadenylation > CCR4-NOT complex
